Protein biosynthesis > ribosome biogenesis > small ribosomal subunit (SSU) > SSU processome > pre-40S ribosomal subunit nuclear assembly > MPP10 module > assembly factor (Imp3)
Zea mays, MapMan bin assignment (PLAZA 5.0)

Identifier: 17.1.3.2.1.1.1
Parent bin: Protein biosynthesis > ribosome biogenesis > small ribosomal subunit (SSU) > SSU processome > pre-40S ribosomal subunit nuclear assembly > MPP10 module

Genes assigned to this bin (1):
- LOC100193155 (U3 small nucleolar ribonucleoprotein protein IMP3-like)
